A KEGG organism pathway
Organism: Candidatus Blochmanniella vafra (Prokaryotes > Bacteria > Enterobacteria > Blochmanniella)
Genes are placed on KEGG's reference pathway by orthology. The organism may not use every step.

## Genes
rrs (BVAF_556): 16S ribosomal RNA [K01977]
rrl (BVAF_554): 23S ribosomal RNA [K01980]
rrf (BVAF_223): 5S ribosomal RNA [K01985]
rpsA (BVAF_383): 30S ribosomal protein S1 [K02945]
rpsB (BVAF_274): 30S ribosomal protein S20 [K02967]
rpsC (BVAF_198): 30S ribosomal protein S3 [K02982]
rpsD (BVAF_216): 30S ribosomal protein S4 [K02986]
rpsE (BVAF_209): 30S ribosomal protein S5 [K02988]
rpsF (BVAF_085): 30S ribosomal protein S6 [K02990]
rpsG (BVAF_568): 30S ribosomal protein S7 [K02992]
rpsH (BVAF_206): 30S ribosomal protein S8 [K02994]
rpsI (BVAF_050): 30S ribosomal protein S9 [K02996]
rpsJ (BVAF_191): 30S ribosomal protein S10 [K02946]
rpsK (BVAF_215): 30S ribosomal protein S11 [K02948]
rpsL (BVAF_569): 30S ribosomal protein S12 [K02950]
rpsM (BVAF_214): 30S ribosomal protein S13 [K02952]
rpsN (BVAF_205): 30S ribosomal protein S14 [K02954]
rpsO (BVAF_108): 30S ribosomal protein S15 [K02956]
rpsP (BVAF_174): 30S ribosomal protein S16 [K02959]
rpsQ (BVAF_201): 30S ribosomal protein S17 [K02961]
rpsR (BVAF_086): 30S ribosomal protein S18 [K02963]
rpsS (BVAF_196): 30S ribosomal protein S19 [K02965]
rpsT (BVAF_117): 30S ribosomal protein S20 [K02968]
rpsU (BVAF_058): 30S ribosomal protein S21 [K02970]
rplA (BVAF_562): 50S ribosomal protein L1 [K02863]
rplB (BVAF_195): 50S ribosomal protein L2 [K02886]
rplC (BVAF_192): 50S ribosomal protein L3 [K02906]
rplD (BVAF_193): 50S ribosomal protein L4 [K02926]
rplE (BVAF_204): 50S ribosomal protein L5 [K02931]
rplF (BVAF_207): 50S ribosomal protein L6 [K02933]
rplI (BVAF_087): 50S ribosomal protein L9 [K02939]
rplJ (BVAF_561): 50S ribosomal protein L10 [K02864]
rplK (BVAF_563): 50S ribosomal protein L11 [K02867]
rplL (BVAF_560): 50S ribosomal protein L7/L12 [K02935]
rplM (BVAF_049): 50S ribosomal protein L13 [K02871]
rplN (BVAF_202): 50S ribosomal protein L14 [K02874]
rplO (BVAF_211): 50S ribosomal protein L15 [K02876]
rplP (BVAF_199): 50S ribosomal protein L16 [K02878]
rplQ (BVAF_218): 50S ribosomal protein L17 [K02879]
rplR (BVAF_208): 50S ribosomal protein L18 [K02881]
rplS (BVAF_177): 50S ribosomal protein L19 [K02884]
rplT (BVAF_357): 50S ribosomal protein L20 [K02887]
rplU (BVAF_093): 50S ribosomal protein L21 [K02888]
rplV (BVAF_197): 50S ribosomal protein L22 [K02890]
rplW (BVAF_194): 50S ribosomal protein L23 [K02892]
rplX (BVAF_203): 50S ribosomal protein L24 [K02895]
rplY (BVAF_474): 50S ribosomal protein L25 [K02897]
rpmA (BVAF_094): 50S ribosomal protein L27 [K02899]
rpmB (BVAF_614): 50S ribosomal protein L28 [K02902]
rpmC (BVAF_200): 50S ribosomal protein L29 [K02904]
rpmD (BVAF_210): 50S ribosomal protein L30 [K02907]
rpmE (BVAF_602): 50S ribosomal protein L31 [K02909]
rpmF (BVAF_411): 50S ribosomal protein L32 [K02911]
rpmG (BVAF_613): 50S ribosomal protein L33 [K02913]
rpmH (BVAF_014): 50S ribosomal protein L34 [K02914]
rpmI (BVAF_356): 50S ribosomal protein L35 [K02916]
rpmJ (BVAF_213): 50S ribosomal protein L36 [K02919]

Name of this pathway: Ribosome - Candidatus Blochmanniella vafra
KEGG pathway bva03010
Class: Genetic Information Processing > Translation
